Pathway: Selenocompound metabolism - Enterococcus saigonensis
KEGG pathway esg00450
Organism: Enterococcus saigonensis (Prokaryotes > Bacteria > Bacilli > Enterococcus)
Projected from a reference pathway through KEGG orthologs, so not all of it need apply to this organism.
Class: Metabolism > Metabolism of other amino acids

Reactions:
* L-Selenocysteine => L-Alanine + Hydrogen selenide. L-Selenocysteine + Reduced acceptor <=> Hydrogen selenide + L-Alanine + Acceptor (R03599, EC 4.4.1.16). Catalysed by cysteine desulfurase / selenocysteine lyase: sufS (EsVE80_04530).
* L-Selenocystathionine => Selenohomocysteine. L-Selenocystathionine + H2O <=> Selenohomocysteine + Ammonia + Pyruvate (R04941, EC 4.4.1.13). Catalysed by cysteine-S-conjugate beta-lyase: metC (EsVE80_20200); cysteine-S-conjugate beta-lyase: EsVE80_01330, EsVE80_05880, EsVE80_20580.
* L-Selenomethionine => Selenomethionyl-tRNA(Met). ATP + L-Selenomethionine + tRNA(Met) <=> AMP + Diphosphate + Selenomethionyl-tRNA(Met) (R04773, EC 6.1.1.10). Catalysed by methionyl-tRNA synthetase: metG2 (EsVE80_03960).
* Selenite => Hydrogen selenide. Hydrogen selenide + 3 NADP+ + 3 H2O <=> Selenite + 3 NADPH + 5 H+ (R03596, EC 1.8.1.9). Catalysed by thioredoxin reductase (NADPH): trxB (EsVE80_09040).
* Methylselenic acid => Methaneselenol. 2 NADPH + 2 H+ + Methylselenic acid <=> 2 NADP+ + 2 H2O + Methaneselenol (R09372, EC 1.8.1.9). Catalysed by thioredoxin reductase (NADPH): trxB.
